A KEGG organism pathway
Organism: Moschus berezovskii (Chinese forest musk deer) (Eukaryotes > Animals > Mammals > Artiodactyla)
The steps and any description are KEGG's general ones. This genome's genes are matched to them by orthology.

## Interactions and regulation (reference wiring, genes placed by orthology)
- Key: -> activation, -| inhibition, => induced expression, =| repressed expression, --- binding, -+- dissociation, ..> indirect effect, -/- lost interaction, ... state change.
- Angiotensin (1-7) -> MAS1
- REN -> ATP6AP2/129557933 [ATP6AP2]
- Angiotensin II -> AGTR2; AGTR1
- Angiotensin A -> AGTR2; AGTR1
- Angiotensin IV -> LNPEP
- Angiotensin III -> AGTR2; AGTR1

## Genes
- LNPEP (129558371): LOW QUALITY PROTEIN: leucyl-cystinyl aminopeptidase [K01257; EC 3.4.11.3]
- ACE (129544531): angiotensin-converting enzyme isoform X1 [K01283; EC 3.4.15.1]
- 129544532: angiotensin-converting enzyme-like protein Ace3 isoform X1 [K01283; EC 3.4.15.1]
- PRCP (129549047): lysosomal Pro-X carboxypeptidase [K01285; EC 3.4.16.2]
- 129550078: cathepsin G-like [K01319; EC 3.4.21.20]
- 129550133: cathepsin G-like [K01319; EC 3.4.21.20]
- PREP (129560730): prolyl endopeptidase [K01322; EC 3.4.21.26]
- KLK1 (129546491): kallikrein-1 [K01325; EC 3.4.21.35]
- 129550077: mast cell protease 2-like [K01329; EC 3.4.21.39]
- REN (129551130): renin [K01380; EC 3.4.23.15]
- MME (129551925): neprilysin [K01389; EC 3.4.24.11]
- THOP1 (129559136): thimet oligopeptidase [K01392; EC 3.4.24.15]
- NLN (129553215): neurolysin, mitochondrial isoform X1 [K01393; EC 3.4.24.16]
- AGTR1 (129546793): type-1 angiotensin II receptor [K04166]
- AGTR2 (129534881): angiotensin II receptor type 2 [K04167]
- MAS1 (129561162): proto-oncogene Mas [K04303]
- CPA3 (129551199): mast cell carboxypeptidase A [K08780; EC 3.4.17.1]
- ACE2 (129564307): angiotensin-converting enzyme 2 isoform X1 [K09708; EC 3.4.17.23]
- AGT (129555920): angiotensinogen isoform X1 [K09821]
- ANPEP (129550288): aminopeptidase N [K11140; EC 3.4.11.2]
- ENPEP (129561539): glutamyl aminopeptidase [K11141; EC 3.4.11.7]
- CTSA (129564174): lysosomal protective protein [K13289; EC 3.4.16.5]
- 129557933: renin receptor [K19514]
- ATP6AP2 (129564559): renin receptor [K19514]

The pathway described above: Renin-angiotensin system - Moschus berezovskii (Chinese forest musk deer)
KEGG pathway mbez04614
Class: Organismal Systems > Endocrine system

The renin-angiotensin system (RAS) is a peptidergic system with endocrine characteristics regarding to the regulation of the blood pressure and hydro-electrolytic balance. In the classical RAS, the enzyme renin cleaves its substrate angiotensinogen (Agt) forming the decapeptide angiotensin I that is in turn cleaved by angiotensin-converting enzyme (ACE) to produce the angiotensin II (Ang II), a key player of this system. Ang II activates its AT1 receptor (AT1R), the principal receptor that mediates the majority of the known actions of Ang II in the kidney, including vasoconstriction, renal sodium (Na+) reabsorption, and aldosterone secretion, increasing blood pressure and contributing to the development of hypertension. In addition to (ACE)/Ang II/AT1R and AT2R axis, other signaling pathways in the RAS, such as ACE2/angiotensin-(1-7)/Mas and Ang IV/IRAP, and other active peptide of the RAS, with physiological relevance as Ang III, Ang A and alamandine, are now widely recognized.
